Organism: Acidihalobacter prosperus. Proteins placed by automatic annotation (unreviewed entries).

Other members. Genes: lspA (Thpro_021828, A0A1A6C4M4)

Pathway: lipoprotein biosynthesis (signal peptide cleavage) (protein modification) in Acidihalobacter prosperus.
